Organism: Enemella evansiae. Proteins placed by automatic annotation (unreviewed entries).

Sub-pathway: (R)-pantoate from 3-methyl-2-oxobutanoate
Step 2 of 2: 2-dehydropantoate 2-reductase (EC 1.1.1.169). Genes: CGZ94_00455 (A0A255GS35)
  (R)-pantoate + NADP(+) = 2-dehydropantoate + NADPH + H(+) [RHEA:16233]

Sub-pathway: (R)-pantothenate from (R)-pantoate and beta-alanine
Step 1 of 1: pantoate--beta-alanine ligase (AMP-forming) (EC 6.3.2.1). Genes: panC (CGZ94_00245, A0A255GTA0)
  (R)-pantoate + beta-alanine + ATP = (R)-pantothenate + AMP + diphosphate + H(+) [RHEA:10912]

Pathway: (R)-pantothenate biosynthesis (cofactor biosynthesis) in Enemella evansiae.
